# Bacterial chemotaxis - Moorena producens
KEGG pathway mpro02030
Organism: Moorena producens (Prokaryotes > Bacteria > Cyanobacteriota > Moorena)
Projected from a reference pathway through KEGG orthologs, so not all of it need apply to this organism.
Class: Cellular Processes > Cell motility

Interactions and regulation (reference wiring, genes placed by orthology)
BJP34_22375 [cheA] activates BJP34_11900 [cheY] and BJP34_22380 [cheB] by phosphorylation.

Genes
BJP34_22375: hybrid sensor histidine kinase/response regulator [K03407; EC 2.7.13.3]
BJP34_22355: chemotaxis protein CheW [K03408]
BJP34_34565: chemotaxis protein CheW [K03408]
BJP34_11900: hypothetical protein [K03413]
BJP34_22380: chemotaxis response regulator protein-glutamate methylesterase [K03412; EC 3.1.1.61, 3.5.1.44]
BJP34_22350: hypothetical protein [K00575; EC 2.1.1.80]
